Organism: Methylotenera versatilis 301, genome GCF_000093025.1 (Betaproteobacteria); 16 of 20 orthologous groups of one pathway present.

- PurF, Glutamine phosphoribosylpyrophosphate amidotransferase (COG0034; EC 2.4.2.14): M301_RS06040 (WP_013147884.1, 518 aa)
- PurD, Phosphoribosylamine-glycine ligase (COG0151; EC 6.3.4.13): M301_RS02015 (WP_013147091.1, 422 aa)
- PurT, Formate-dependent phosphoribosylglycinamide formyltransferase (COG0027; EC 2.1.2.-): M301_RS08285 (WP_013148315.1, 403 aa)
- PurU, Formyltetrahydrofolate hydrolase (COG0788; EC 3.5.1.10): M301_RS13210 (WP_013149288.1, 294 aa)
- PurL1, Phosphoribosylformylglycinamidine (FGAM) synthase, synthetase domain (COG0046; EC 6.3.5.3): M301_RS04080 (WP_041359351.1, 1310 aa)
- PurL2, Phosphoribosylformylglycinamidine (FGAM) synthase, glutamine amidotransferase domain (COG0047; EC 6.3.5.3): M301_RS04080 (WP_041359351.1, 1310 aa)
- PurM, Phosphoribosylaminoimidazole (AIR) synthetase (COG0150; EC 6.3.3.1): M301_RS01310 (WP_013146955.1, 349 aa)
- PurK, Phosphoribosylaminoimidazole carboxylase (NCAIR synthetase) (COG0026; EC 6.3.4.18): M301_RS02760 (WP_013147235.1, 387 aa)
- PurE, Phosphoribosylcarboxyaminoimidazole (NCAIR) mutase (COG0041; EC 5.4.99.18): M301_RS02755 (WP_013147234.1, 165 aa)
- PurC, Phosphoribosylaminoimidazole-succinocarboxamide (SAICAR) synthase (COG0152; EC 6.3.2.6): M301_RS12075 (WP_013149066.1, 300 aa)
- PurB, Adenylosuccinate lyase (COG0015; EC 4.3.2.2): M301_RS03530 (WP_013147383.1, 456 aa)
- PurH, Phosphoribosylaminoimidazolecarboxamide formyltransferase (AICAR transformylase) (COG0138; EC 2.1.2.3): M301_RS02020 (WP_013147092.1, 535 aa)
- PurA, Adenylosuccinate synthase (COG0104; EC 6.3.4.4): M301_RS04890 (WP_013147649.1, 447 aa)
- GuaB, IMP dehydrogenase/GMP reductase (COG0516; EC 1.1.1.205): M301_RS05805 (WP_013147835.1, 486 aa)
- GuaA1, GMP synthase, glutamine amidotransferase domain (COG0518; EC 6.3.5.2): M301_RS03120 (WP_041359733.1, 236 aa), M301_RS05800 (WP_013147834.1, 534 aa)
- GuaA2, GMP synthase, PP-ATPase domain/subunit (COG0519; EC 6.3.5.2): M301_RS05800 (WP_013147834.1, 534 aa)
Not found in this genome: PurN (COG0299), PurS (COG1828), PurP (COG1759), PurO (COG3363)

Pathway or system: Purine biosynthesis.
